Chondroitin sulfate biosynthesis in Opisthorchis viverrini

Class: Glycan metabolism. Proteins placed by automatic annotation (unreviewed entries).

Member: protein xylosyltransferase (EC 2.4.2.26). Genes: T265_01011 (A0A075A4C1), X801_00950 (A0A1S8X8X1)
  L-seryl-[protein] + UDP-alpha-D-xylose = 3-O-(beta-D-xylosyl)-L-seryl-[protein] + UDP + H(+) [RHEA:50192]
